D-alanine biosynthesis in Lacticaseibacillus brantae DSM 23927

Class: Amino-acid biosynthesis. Proteins placed by automatic annotation (unreviewed entries).

Sub-pathway: D-alanine from L-alanine
Step 1 of 1: alanine racemase (EC 5.1.1.1). Genes: FC34_GL001726 (A0A0R2AW82)
  L-alanine = D-alanine [RHEA:20249]
